Organism: Mus caroli. Proteins placed by automatic annotation (unreviewed entries).

Member: N-acylneuraminate cytidylyltransferase (EC 2.7.7.43). Genes: Cmas (A0A6P5PPM4)
  an N-acylneuraminate + CTP = a CMP-N-acyl-beta-neuraminate + diphosphate [RHEA:11344]
Member: CMP-N-acetylneuraminate monooxygenase (EC 1.14.18.2). Genes: LOC110307606 (A0A6P7Q6Y0)
  CMP-N-acetyl-beta-neuraminate + 2 Fe(II)-[cytochrome b5] + O2 + 2 H(+) = CMP-N-glycoloyl-beta-neuraminate + 2 Fe(III)-[cytochrome b5] + H2O [RHEA:16145]

Pathway: N-acetylneuraminate metabolism (amino-sugar metabolism) in Mus caroli.
